Mitogen-activated protein kinase kinase kinase 1 (Map3k1, UniProt Q62925)

Organism: Rattus norvegicus
EC: 2.7.11.25

Function
Component of a protein kinase signal transduction cascade (PubMed:11784851). Activates the ERK and JNK kinase pathways by phosphorylation of MAP2K1 and MAP2K4 (PubMed:11784851). May phosphorylate the MAPK8/JNK1 kinase (By similarity). Activates CHUK and IKBKB, the central protein kinases of the NF-kappa-B pathway (PubMed:11784851).

Reactions catalysed
Dual specificity mitogen-activated protein kinase kinase 7 => Dual specificity mitogen-activated protein kinase kinase 7 + Phosphate

Reactions it takes part in
Mitogen-activated protein kinase kinase kinase 1 => Mitogen-activated protein kinase kinase kinase 1 + Phosphate; catalysed by Mitogen-activated protein kinase kinase kinase 4, Cell division control protein 42 homolog with GTP

Regulation
Cell division control protein 42 homolog activates (+) Mitogen-activated protein kinase kinase kinase 1
Mitogen-activated protein kinase kinase kinase 1 activates (+) [Phosphate:Dual specificity mitogen-activated protein kinase kinase 7]
Evolutionarily conserved signaling intermediate in Toll pathway activates (+) Mitogen-activated protein kinase kinase kinase 1
Mitogen-activated protein kinase kinase kinase 1 activates (+) I-kappa-B kinase (IKK) complex
Mitogen-activated protein kinase kinase kinase 1 activates (+) Dual specificity mitogen-activated protein kinase kinase 4 + Phosphate
[Tumor necrosis factor receptor superfamily member 5:TNF receptor-associated factor 3:TNF receptor-associated factor 6] activates (+) [Mitogen-activated protein kinase kinase kinase 14:Mitogen-activated protein kinase kinase kinase 1]
[Mitogen-activated protein kinase kinase kinase 14:Mitogen-activated protein kinase kinase kinase 1] activates (+) [Dual specificity phosphatase 1:Inhibitor of nuclear factor kappa-B kinase subunit alpha:Elongator complex protein 1:Inhibitor of nuclear factor kappa-B kinase subunit beta:Inhibitor of nuclear factor kappa-B kinase]